Organism: Martinezella lusitana. Proteins placed by automatic annotation (unreviewed entries).

Member: acyl phosphate:glycerol-3-phosphate acyltransferase (EC 2.3.1.275). Genes: plsY (GA0061101_12944, A0A1C3XA51), plsY (GR212_08795, A0A6L9U375), plsY (GGD46_000706, A0A7X0IMY3)
  an acyl phosphate + sn-glycerol 3-phosphate = a 1-acyl-sn-glycero-3-phosphate + phosphate [RHEA:34075]
Member: phosphate acyltransferase (EC 2.3.1.274). Genes: plsX (GA0061101_10163, A0A1C3TVX7), plsX (GR212_09335, A0A6L9U6I4), plsX (GGD46_000602, A0A7X0IMB7)
  a fatty acyl-[ACP] + phosphate = an acyl phosphate + holo-[ACP] [RHEA:42292]

Pathway: phospholipid metabolism (lipid metabolism) in Martinezella lusitana.
